L-histidine degradation into L-glutamate in Mycolicibacterium agri

Class: Amino-acid degradation. Proteins placed by automatic annotation (unreviewed entries).

Sub-pathway: N-formimidoyl-L-glutamate from L-histidine
Step 1 of 3: histidine ammonia-lyase (EC 4.3.1.3). Genes: hutH (CQY20_05135, A0A2A7NDB1)
  L-histidine = trans-urocanate + NH4(+) [RHEA:21232]
Step 2 of 3: urocanate hydratase (EC 4.2.1.49). Genes: hutU (CQY20_05155, A0A2A7NBL7)
  4-imidazolone-5-propanoate = trans-urocanate + H2O [RHEA:13101]
Step 3 of 3: imidazolonepropionase (EC 3.5.2.7). Genes: hutI (CQY20_05140, A0A2A7NBE4)
  4-imidazolone-5-propanoate + H2O = N-formimidoyl-L-glutamate [RHEA:23660]
